Cysteine and methionine metabolism - Misgurnus anguillicaudatus (oriental weatherfish)
KEGG pathway manu00270
Organism: Misgurnus anguillicaudatus (oriental weatherfish) (Eukaryotes > Animals > Fishes > Cypriniformes)
The steps and any description are KEGG's general ones. This genome's genes are matched to them by orthology.
Class: Metabolism > Amino acid metabolism

Methionine salvage pathway (module M00034, complete in this genome):
Step 1: L-Methionine => S-Adenosyl-L-methionine. Orthophosphate + Diphosphate + S-Adenosyl-L-methionine <=> ATP + L-Methionine + H2O (R00177, EC 2.5.1.6). Catalysed by S-adenosylmethionine synthetase: mat1a (129415883), mat2b (129423139), mat2aa (129447204), mat2al (129447442).
Step 2: S-Adenosyl-L-methionine => S-Adenosylmethioninamine. S-Adenosyl-L-methionine + H+ <=> S-Adenosylmethioninamine + CO2 (R00178, EC 4.1.1.50). Catalysed by S-adenosylmethionine decarboxylase: amd1 (141350519).
Step 3: S-Adenosylmethioninamine => 5'-Methylthioadenosine. S-Adenosylmethioninamine + Putrescine <=> 5'-Methylthioadenosine + Spermidine (R01920, EC 2.5.1.16). Catalysed by spermidine synthase: srm (129430547).
Step 4: 5'-Methylthioadenosine => 5-Methylthio-D-ribose. Reaction R01401. No gene is listed for this step.
Step 5: 5-Methylthio-D-ribose => S-Methyl-5-thio-D-ribose 1-phosphate. Reaction R04143. No gene is listed for this step.
Alternative to steps 4-5: 5'-Methylthioadenosine => S-Methyl-5-thio-D-ribose 1-phosphate. 5'-Methylthioadenosine + Orthophosphate <=> Adenine + S-Methyl-5-thio-D-ribose 1-phosphate (R01402, EC 2.4.2.28). Catalysed by 5'-methylthioadenosine phosphorylase: mtap (129444581); purine-nucleoside/S-methyl-5'-thioadenosine phosphorylase / adenosine deaminase: lacc1 (129452201).
Step 6: S-Methyl-5-thio-D-ribose 1-phosphate <=> S-Methyl-5-thio-D-ribulose 1-phosphate (R04420, EC 5.3.1.23). Catalysed by methylthioribose-1-phosphate isomerase: mri1 (129443922).
Step 7: S-Methyl-5-thio-D-ribulose 1-phosphate => 2,3-Diketo-5-methylthiopentyl-1-phosphate. S-Methyl-5-thio-D-ribulose 1-phosphate <=> 2,3-Diketo-5-methylthiopentyl-1-phosphate + H2O (R07392, EC 4.2.1.109). Catalysed by methylthioribulose-1-phosphate dehydratase: apip (129447507).
Step 8: 2,3-Diketo-5-methylthiopentyl-1-phosphate => 2-Hydroxy-3-keto-5-methylthiopentenyl-1-phosphate. Reaction R07393. No gene is listed for this step.
Step 9: 2-Hydroxy-3-keto-5-methylthiopentenyl-1-phosphate => 1,2-Dihydroxy-5-(methylthio)pent-1-en-3-one. Reaction R07394. No gene is listed for this step.
Alternative to steps 8-9: 2,3-Diketo-5-methylthiopentyl-1-phosphate => 1,2-Dihydroxy-5-(methylthio)pent-1-en-3-one. 2,3-Diketo-5-methylthiopentyl-1-phosphate + H2O <=> 1,2-Dihydroxy-5-(methylthio)pent-1-en-3-one + Orthophosphate (R07395, EC 3.1.3.77). Catalysed by enolase-phosphatase E1: enoph1 (129447446).
Step 10: 1,2-Dihydroxy-5-(methylthio)pent-1-en-3-one => 4-Methylthio-2-oxobutanoic acid. 1,2-Dihydroxy-5-(methylthio)pent-1-en-3-one + Oxygen <=> 4-Methylthio-2-oxobutanoic acid + Formate (R07364, EC 1.13.11.54). Catalysed by 1,2-dihydroxy-3-keto-5-methylthiopentene dioxygenase: adi1 (129417030).
Step 11: 4-Methylthio-2-oxobutanoic acid => L-Methionine. 4-Methylthio-2-oxobutanoic acid + L-Glutamate <=> L-Methionine + 2-Oxoglutarate (R07396, EC 2.6.1.5). Catalysed by tyrosine aminotransferase: tat (129419721).

Methionine degradation (module M00035, complete in this genome):
Step 1: L-Methionine => S-Adenosyl-L-methionine. Reaction R00177 (mat1a, mat2b, mat2aa, mat2al), as in step 1 of module M00034.
Step 2: S-Adenosyl-L-methionine => S-Adenosyl-L-homocysteine. S-Adenosyl-L-methionine + DNA cytosine <=> S-Adenosyl-L-homocysteine + 5-Methylcytosine in DNA (R04858, EC 2.1.1.37). Catalysed by DNA (cytosine-5)-methyltransferase 1: dnmt1 (129431037); DNA (cytosine-5)-methyltransferase 3: dnmt3ab (129417340), dnmt3aa (129429785), 141362517.
Step 3: S-Adenosyl-L-homocysteine => L-Homocysteine. S-Adenosyl-L-homocysteine + H2O <=> Adenosine + L-Homocysteine (R00192, EC 3.13.2.1). Catalysed by adenosylhomocysteinase: ahcyl1 (129414690), ahcyl2b (129431812), ahcyl2a (129434397), ahcy (129450773).
Step 4: L-Serine + L-Homocysteine => L-Cystathionine. L-Serine + L-Homocysteine <=> L-Cystathionine + H2O (R01290, EC 4.2.1.22). Catalysed by cystathionine beta-synthase: cbsb (129451753).

Further reactions:
L-Cystathionine => L-Homocysteine. L-Cystathionine + H2O <=> L-Homocysteine + Ammonia + Pyruvate (R01286, EC 4.4.1.13). Catalysed by kynurenine---oxoglutarate transaminase / cysteine-S-conjugate beta-lyase / glutamine---phenylpyruvate transaminase: 129430544, kyat1 (129440297).
L-Homocysteine => L-Methionine. 5-Methyltetrahydrofolate + L-Homocysteine <=> Tetrahydrofolate + L-Methionine (R00946, EC 2.1.1.13). Catalysed by 5-methyltetrahydrofolate--homocysteine methyltransferase: mtr (129420711).
L-Cystathionine <=> L-Cysteine. L-Cystathionine + H2O <=> L-Cysteine + Ammonia + 2-Oxobutanoate (R01001, EC 4.4.1.1). Catalysed by cystathionine gamma-lyase: 129450573.
4-Methylthio-2-oxobutanoic acid => L-Methionine. L-Methionine + H2O + Oxygen <=> 4-Methylthio-2-oxobutanoic acid + Ammonia + Hydrogen peroxide (R00648, EC 1.4.3.2). Catalysed by L-amino-acid oxidase: il4i1 (129437970).
S-Adenosyl-L-methionine => S-Adenosyl-L-homocysteine. S-Adenosyl-L-methionine + Glycine <=> S-Adenosyl-L-homocysteine + Sarcosine (R00367, EC 2.1.1.20). Catalysed by glycine N-methyltransferase: gnmt (141365282).
S-Adenosylmethioninamine => 5'-Methylthioadenosine. S-Adenosylmethioninamine + Spermidine <=> 5'-Methylthioadenosine + Spermine (R02869, EC 2.5.1.22). Catalysed by spermine synthase: sms (129424125).
1,2-Dihydroxy-5-(methylthio)pent-1-en-3-one => 3-(Methylthio)propanoate. 1,2-Dihydroxy-5-(methylthio)pent-1-en-3-one + Oxygen <=> 3-(Methylthio)propanoate + Formate + CO (R07363, EC 1.13.11.53). Catalysed by 1,2-dihydroxy-3-keto-5-methylthiopentene dioxygenase: adi1.
L-Homocysteine => L-Methionine. Betaine + L-Homocysteine <=> N,N-Dimethylglycine + L-Methionine (R02821, EC 2.1.1.5). Catalysed by betaine-homocysteine S-methyltransferase: bhmt (129423064).
L-Homocysteine => L-Methionine. S-Methyl-L-methionine + L-Homocysteine <=> 2 L-Methionine (R11063, EC 2.1.1.10). Catalysed by homocysteine S-methyltransferase: 129450620.
2-Oxobutanoate <=> (S)-2-Aminobutanoate. (S)-2-Aminobutanoate + 2-Oxoglutarate <=> 2-Oxobutanoate + L-Glutamate (R10991, EC 2.6.1.42). Catalysed by branched-chain amino acid aminotransferase: bcat1 (129432220), bcat2 (129436143).
(S)-2-Aminobutanoate => gamma-L-Glutamyl-L-2-aminobutyrate. ATP + L-Glutamate + (S)-2-Aminobutanoate <=> ADP + Orthophosphate + gamma-L-Glutamyl-L-2-aminobutyrate (R10993, EC 6.3.2.2). Catalysed by glutamate---cysteine ligase catalytic subunit: gclc (129415702); glutamate---cysteine ligase regulatory subunit: gclm (129413834).
gamma-L-Glutamyl-L-2-aminobutyrate => Ophthalmate. ATP + gamma-L-Glutamyl-L-2-aminobutyrate + Glycine <=> ADP + Orthophosphate + Ophthalmate (R10994, EC 6.3.2.3). Catalysed by glutathione synthase: gss (129430642).
2-Oxobutanoate <=> (S)-2-Aminobutanoate. L-Alanine + 2-Oxobutanoate <=> Pyruvate + (S)-2-Aminobutanoate (R10992, EC 2.6.1.44). Catalysed by alanine-glyoxylate transaminase / (R)-3-amino-2-methylpropionate-pyruvate transaminase: agxt2 (129423162).
L-Cysteine <=> Pyruvate. L-Cysteine + H2O <=> Hydrogen sulfide + Pyruvate + Ammonia (R00782, EC 4.4.1.1, 4.4.1.13). Catalysed by kynurenine---oxoglutarate transaminase / cysteine-S-conjugate beta-lyase / glutamine---phenylpyruvate transaminase: 129430544, kyat1; cystathionine gamma-lyase: 129450573.
L-Cysteine => 3-Sulfino-L-alanine. L-Cysteine + Oxygen <=> 3-Sulfino-L-alanine (R00893, EC 1.13.11.20). Catalysed by cysteine dioxygenase: cdo1 (129414989).
3-Sulfino-L-alanine => 3-Sulfinylpyruvate. 3-Sulfino-L-alanine + 2-Oxoglutarate <=> 3-Sulfinylpyruvate + L-Glutamate (R02619, EC 2.6.1.1). Catalysed by aspartate aminotransferase, cytoplasmic: got1l1 (129414927), got1 (129416226); aspartate aminotransferase, mitochondrial: got2a (129419366), got2b (129448377).
L-Cysteine <=> Mercaptopyruvate. L-Cysteine + 2-Oxoglutarate <=> Mercaptopyruvate + L-Glutamate (R00895, EC 2.6.1.3). Catalysed by cysteine transaminase: cisd1 (129415698), 129422620.
Mercaptopyruvate => 3-Mercaptolactate. 3-Mercaptolactate + NAD+ <=> Mercaptopyruvate + NADH + H+ (R03104, EC 1.1.1.27). Catalysed by L-lactate dehydrogenase: ldhba (129432634), ldhbb (129433149), ldha (129434003), 141349010.
Mercaptopyruvate => Pyruvate. Mercaptopyruvate + Thioredoxin <=> Hydrogen sulfide + Pyruvate + Thioredoxin disulfide (R03105, EC 2.8.1.2). Catalysed by thiosulfate/3-mercaptopyruvate sulfurtransferase: mpst (129436475).
L-Cysteine <=> Mercaptopyruvate. L-Cysteine + 2-Oxoglutarate <=> Mercaptopyruvate + Glutamate (R00896, EC 2.6.1.1). Catalysed by aspartate aminotransferase, cytoplasmic: got1l1, got1; aspartate aminotransferase, mitochondrial: got2a, got2b.
L-Cysteate <=> 3-Sulfopyruvate. L-Cysteate + 2-Oxoglutarate <=> 3-Sulfopyruvate + L-Glutamate (R02433, EC 2.6.1.1). Catalysed by aspartate aminotransferase, cytoplasmic: got1l1, got1; aspartate aminotransferase, mitochondrial: got2a, got2b.
L-Cystine => Thiocysteine. L-Cystine + H2O <=> Pyruvate + Ammonia + Thiocysteine (R02408, EC 4.4.1.1, 4.4.1.13). Catalysed by kynurenine---oxoglutarate transaminase / cysteine-S-conjugate beta-lyase / glutamine---phenylpyruvate transaminase: 129430544, kyat1; cystathionine gamma-lyase: 129450573.
L-Serine => Dehydroalanine. L-Serine <=> Dehydroalanine + H2O (R00590, EC 4.3.1.17). Catalysed by L-serine/L-threonine ammonia-lyase: sdsl (129417468).
O-Phospho-L-serine <=> 3-Phosphonooxypyruvate. O-Phospho-L-serine + 2-Oxoglutarate <=> 3-Phosphonooxypyruvate + L-Glutamate (R04173, EC 2.6.1.52). Catalysed by phosphoserine aminotransferase: psat1 (129420415).
3-Phosphonooxypyruvate <=> 3-Phospho-D-glycerate. 3-Phospho-D-glycerate + NAD+ <=> 3-Phosphonooxypyruvate + NADH + H+ (R01513, EC 1.1.1.95). Catalysed by D-3-phosphoglycerate dehydrogenase / 2-oxoglutarate reductase: phgdh (129452219).
(2R)-3-Sulfolactate <=> 3-Sulfopyruvate. (2R)-3-Sulfolactate + NAD+ <=> 3-Sulfopyruvate + NADH + H+ (R07136, EC 1.1.1.37). Catalysed by malate dehydrogenase: mdh1ab (129417666), mdh1aa (129444105); malate dehydrogenase: mdh2 (129446810).

Modules complete in this genome:
Methionine degradation (M00035)
Methionine salvage pathway (M00034)
Cysteine biosynthesis, homocysteine + serine => cysteine (M00338)
